One subsystem of Minicystis-rosea (paromita98/RECONSTRUCTION-OF-GENOME-SCALE-METABOLIC-MODEL), a genome-scale metabolic model of Minicystis rosea: 6 reactions and 5 genes.

- ATP + CoA + 4-Coumarate => H+ + AMP + PPi + 4-Coumaroyl-CoA in the cytosol. 4-Coumarate:CoA ligase (AMP-forming) (EC 6.2.1.12), encoded by NZ_CP016211_1_5548395_5550164.
- ATP + CoA + Caffeate => H+ + AMP + PPi + Caffeoyl-CoA in the cytosol. Caffeate:CoA ligase (AMP-forming) (EC 6.2.1.12), encoded by NZ_CP016211_1_5548395_5550164.
- ATP + CoA + Ferulate => H+ + AMP + PPi + Feruloyl-CoA in the cytosol. Ferulate:CoA ligase (AMP-forming) (EC 6.2.1.12), encoded by NZ_CP016211_1_13304001_13305551 or NZ_CP016211_1_4373717_4372296 or NZ_CP016211_1_5282136_5280625 or NZ_CP016211_1_5548395_5550164 or NZ_CP016211_1_8035431_8036960.
- ATP + CoA + Sinapate => H+ + AMP + PPi + Sinapoyl-CoA in the cytosol. Sinapate:CoA ligase (AMP-forming) (EC 6.2.1.12), encoded by NZ_CP016211_1_5548395_5550164.
- ATP + CoA + (E)-Cinnamate => H+ + AMP + PPi + Cinnamoyl-CoA in the cytosol. trans-Cinnamate:CoA ligase (AMP-forming) (EC 6.2.1.12), encoded by NZ_CP016211_1_5548395_5550164.
- ATP + CoA + 5-Hydroxyferulate => AMP + PPi + 5-Hydroxyferuloyl-CoA in the cytosol. 4-coumarate:CoA ligase (AMP-forming) (EC 6.2.1.12), encoded by NZ_CP016211_1_5548395_5550164.

Subsystem: hydroxycinnamate sugar acid ester biosynthesis